L-serine biosynthesis in Solanum lycopersicum

Class: Amino-acid biosynthesis. Proteins placed by automatic annotation (unreviewed entries).

Sub-pathway: L-serine from 3-phospho-D-glycerate
Step 1 of 3: phosphoglycerate dehydrogenase (EC 1.1.1.95). Genes: LOC101246616 (A0A3Q7FRB5), LOC101266918 (A0A3Q7FY03), LOC101254848 (A0A3Q7IFP1)
  (2R)-3-phosphoglycerate + NAD(+) = 3-phosphooxypyruvate + NADH + H(+) [RHEA:12641]
Step 2 of 3: phosphoserine transaminase (EC 2.6.1.52). Genes: Solyc02g082830.2 (A0A3Q7F688)
  O-phospho-L-serine + 2-oxoglutarate = 3-phosphooxypyruvate + L-glutamate [RHEA:14329]
  4-(phosphooxy)-L-threonine + 2-oxoglutarate = (R)-3-hydroxy-2-oxo-4-phosphooxybutanoate + L-glutamate [RHEA:16573]

Not placed at a step:
Other members. Genes: LOC101264434 (A0A3Q7H0S8)
